L-leucine biosynthesis in Niastella populi

Class: Amino-acid biosynthesis. Proteins placed by automatic annotation (unreviewed entries).

Sub-pathway: L-leucine from 3-methyl-2-oxobutanoate
Step 2 of 4: 3-isopropylmalate dehydratase (EC 4.2.1.33). Genes: A4R26_05350 (A0A1V9FE77), leuC (A4R26_05345, A0A1V9FEE7)
  (2R,3S)-3-isopropylmalate = (2S)-2-isopropylmalate [RHEA:32287]
Step 3 of 4: 3-isopropylmalate dehydrogenase (EC 1.1.1.85). Genes: leuB (A4R26_05365, A0A1V9FE04), leuB (A4R26_12980, A0A1V9G7S1)
  (2R,3S)-3-isopropylmalate + NAD(+) = 4-methyl-2-oxopentanoate + CO2 + NADH [RHEA:32271]
Step 4 of 4: branched-chain-amino-acid transaminase (EC 2.6.1.42). Genes: A4R26_03155 (A0A1V9FJD0)
  L-isoleucine + 2-oxoglutarate = (S)-3-methyl-2-oxopentanoate + L-glutamate [RHEA:24801]
  L-leucine + 2-oxoglutarate = 4-methyl-2-oxopentanoate + L-glutamate [RHEA:18321]
  L-valine + 2-oxoglutarate = 3-methyl-2-oxobutanoate + L-glutamate [RHEA:24813]
Step 4 of 4: branched-chain-amino-acid transaminase (EC 2.6.1.42). Genes: ilvE (A4R26_12985, A0A1V9G888)
  L-isoleucine + 2-oxoglutarate = (S)-3-methyl-2-oxopentanoate + L-glutamate [RHEA:24801]
  L-valine + 2-oxoglutarate = 3-methyl-2-oxobutanoate + L-glutamate [RHEA:24813]
  L-leucine + 2-oxoglutarate = 4-methyl-2-oxopentanoate + L-glutamate [RHEA:18321]
Step 4 of 4: branched-chain-amino-acid transaminase (EC 2.6.1.42). Genes: A4R26_21150 (A0A1V9FLV2)
  L-valine + 2-oxoglutarate = 3-methyl-2-oxobutanoate + L-glutamate [RHEA:24813]
  L-isoleucine + 2-oxoglutarate = (S)-3-methyl-2-oxopentanoate + L-glutamate [RHEA:24801]
  L-leucine + 2-oxoglutarate = 4-methyl-2-oxopentanoate + L-glutamate [RHEA:18321]
